Organism: Scopulibacillus darangshiensis. Proteins placed by automatic annotation (unreviewed entries).

Member: preQ1 synthase (EC 1.7.1.13). Genes: queF (EV207_13217, A0A4R2NPX5)
  7-aminomethyl-7-carbaguanine + 2 NADP(+) = 7-cyano-7-carbaguanine + 2 NADPH + 3 H(+) [RHEA:13409]
Member: tRNA-guanosine(34) preQ1 transglycosylase (EC 2.4.2.29). Genes: tgt (EV207_101237, A0A4R2PAY5)
  7-aminomethyl-7-carbaguanine + guanosine(34) in tRNA = 7-aminomethyl-7-carbaguanosine(34) in tRNA + guanine [RHEA:24104]
Member: S-adenosylmethionine:tRNA ribosyltransferase-isomerase (EC 2.4.99.17). Genes: queA (EV207_101236, A0A4R2PCU3)
  7-aminomethyl-7-carbaguanosine(34) in tRNA + S-adenosyl-L-methionine = epoxyqueuosine(34) in tRNA + adenine + L-methionine + 2 H(+) [RHEA:32155]
Member: epoxyqueuosine reductase (EC 1.17.99.6). Genes: queG (EV207_17124, A0A4R2NB31)
  epoxyqueuosine(34) in tRNA + AH2 = queuosine(34) in tRNA + A + H2O [RHEA:32159]

Pathway: tRNA-queuosine biosynthesis (trna modification) in Scopulibacillus darangshiensis.
